Ascorbate and aldarate metabolism - Thermoactinomyces vulgaris
KEGG pathway tvu00053
Organism: Thermoactinomyces vulgaris (Prokaryotes > Bacteria > Bacilli > Thermoactinomyces)
Projected from a reference pathway through KEGG orthologs, so not all of it need apply to this organism.
Class: Metabolism > Carbohydrate metabolism

Reactions:
- Ascorbate => L-Ascorbate 6-phosphate. Protein N(pi)-phospho-L-histidine + Ascorbate <=> Protein histidine + L-Ascorbate 6-phosphate (R07671, EC 2.7.1.194). Catalysed by ascorbate PTS system EIIA or EIIAB component: AB849_012200; ascorbate PTS system EIIB component: AB849_006145; ascorbate PTS system EIIC component: AB849_006150.
- L-Ribulose 5-phosphate <=> D-Xylulose 5-phosphate (R05850, EC 5.1.3.4). Catalysed by L-ribulose-5-phosphate 4-epimerase: AB849_000610.
- D-Glucuronolactone <=> D-Glucarate. D-Glucuronolactone + NAD+ + 2 H2O <=> D-Glucarate + NADH + H+ (R02957, EC 1.2.1.3). Catalysed by aldehyde dehydrogenase (NAD+): AB849_008150.
- 2,5-Dioxopentanoate <=> 2-Oxoglutarate. 2,5-Dioxopentanoate + NADP+ + H2O <=> 2-Oxoglutarate + NADPH + H+ (R00264, EC 1.2.1.3). Catalysed by aldehyde dehydrogenase (NAD+): AB849_008150.
